Organism: Prunus persica
Source: PlantRegMap
Method: promoter scan with the factor's binding motif, no further support

Genes with the motif in their promoter (223):
Prupe.1G000600, Prupe.1G000700, Prupe.1G009200, Prupe.1G019700, Prupe.1G040500, Prupe.1G049600, Prupe.1G053000, Prupe.1G053900, Prupe.1G063100, Prupe.1G066600, Prupe.1G078900, Prupe.1G105400, Prupe.1G105500, Prupe.1G113500, Prupe.1G115900, Prupe.1G120300, Prupe.1G134300, Prupe.1G145300, Prupe.1G145400, Prupe.1G149000, Prupe.1G199900, Prupe.1G200900, Prupe.1G218700, Prupe.1G232600, Prupe.1G267300,
Prupe.1G268300, Prupe.1G280700, Prupe.1G292800, Prupe.1G311800, Prupe.1G316600, Prupe.1G342800, Prupe.1G346900, Prupe.1G347100, Prupe.1G350800, Prupe.1G358700, Prupe.1G364800, Prupe.1G389500, Prupe.1G391700, Prupe.1G403400, Prupe.1G448400, Prupe.1G449400, Prupe.1G461200, Prupe.1G461900, Prupe.1G470500, Prupe.1G474000, Prupe.1G488000, Prupe.1G489400, Prupe.1G491100, Prupe.1G496900, Prupe.1G498000,
Prupe.1G504800, Prupe.1G512800, Prupe.1G515700, Prupe.1G520600, Prupe.1G523800, Prupe.1G531900, Prupe.1G542700, Prupe.1G543400, Prupe.2G013500, Prupe.2G017800, Prupe.2G045900, Prupe.2G065300, Prupe.2G091900, Prupe.2G103300, Prupe.2G103500, Prupe.2G107200, Prupe.2G113400, Prupe.2G123100, Prupe.2G138300, Prupe.2G139200, Prupe.2G139300, Prupe.2G139400, Prupe.2G139500, Prupe.2G145600, Prupe.2G158600,
Prupe.2G182900, Prupe.2G192800, Prupe.2G200300, Prupe.2G201500, Prupe.2G201600, Prupe.2G211000, Prupe.2G217900, Prupe.2G228200, Prupe.2G228500, Prupe.2G228600, Prupe.2G234100, Prupe.2G243100, Prupe.2G247600, Prupe.2G254500, Prupe.2G266900, Prupe.2G267400, Prupe.2G271800, Prupe.2G279200, Prupe.2G279300, Prupe.2G282700, Prupe.2G293300, Prupe.2G326000, Prupe.2G328300, Prupe.3G031300, Prupe.3G051300,
Prupe.3G070400, Prupe.3G083300, Prupe.3G124100, Prupe.3G159400, Prupe.3G169100, Prupe.3G177600, Prupe.3G183000, Prupe.3G189900, Prupe.3G191700, Prupe.3G212700, Prupe.3G285000, Prupe.3G303800, Prupe.3G310800, Prupe.4G003800, Prupe.4G013100, Prupe.4G018100, Prupe.4G021200, Prupe.4G027900, Prupe.4G033700, Prupe.4G048500, Prupe.4G051500, Prupe.4G062500, Prupe.4G065800, Prupe.4G099400, Prupe.4G129200,
Prupe.4G151400, Prupe.4G152700, Prupe.4G156200, Prupe.4G164000, Prupe.4G171500, Prupe.4G182800, Prupe.4G198500, Prupe.4G200300, Prupe.4G208100, Prupe.4G219900, Prupe.4G247500, Prupe.4G268200, Prupe.4G280800, Prupe.4G286900, Prupe.5G006700, Prupe.5G022800, Prupe.5G045800, Prupe.5G089700, Prupe.5G105400, Prupe.5G113700, Prupe.5G115600, Prupe.5G153800, Prupe.5G165200, Prupe.5G176500, Prupe.5G179700,
Prupe.5G186800, Prupe.5G186900, Prupe.5G200000, Prupe.5G225700, Prupe.5G229500, Prupe.5G234300, Prupe.5G234600, Prupe.5G244500, Prupe.6G009000, Prupe.6G012200, Prupe.6G049200, Prupe.6G049900, Prupe.6G077800, Prupe.6G087300, Prupe.6G097800, Prupe.6G111300, Prupe.6G121200, Prupe.6G127500, Prupe.6G149200, Prupe.6G153200, Prupe.6G191400, Prupe.6G206200, Prupe.6G224800, Prupe.6G243300, Prupe.6G248900,
Prupe.6G267500, Prupe.6G275500, Prupe.6G303200, Prupe.6G310600, Prupe.6G356800, Prupe.7G001600, Prupe.7G043200, Prupe.7G043500, Prupe.7G062000, Prupe.7G110100, Prupe.7G115700, Prupe.7G119800, Prupe.7G128100, Prupe.7G129500, Prupe.7G146100, Prupe.7G148500, Prupe.7G151100, Prupe.7G158600, Prupe.7G174000, Prupe.7G177900, Prupe.7G191100, Prupe.7G199800, Prupe.7G202500, Prupe.7G215200, Prupe.7G225800,
Prupe.7G237200, Prupe.7G242200, Prupe.7G254900, Prupe.7G255900, Prupe.7G267200, Prupe.8G007700, Prupe.8G045300, Prupe.8G048900, Prupe.8G050700, Prupe.8G100800, Prupe.8G112300, Prupe.8G118100, Prupe.8G118700, Prupe.8G123700, Prupe.8G142700, Prupe.8G145100, Prupe.8G174500, Prupe.8G185800, Prupe.8G228300, Prupe.8G231700, Prupe.8G235400, Prupe.8G257700, Prupe.8G259300

Regulon: Prupe.7G183300 targets
